EMBL GEMs Anoxybacillus gonensis G2: Purine metabolism
Organism: Anoxybacillus gonensis G2
4 reactions and 3 genes.
The model file names no subsystems; reactions are grouped by the subsystem or pathway that their identifiers have in BiGG, VMH, KEGG or MetaCyc, so a group may be only a fragment of its pathway.

1. Allantoin transport in via proton symport (ALLTNt2r)
   Allantoin [extracellular space] + H+ [extracellular space] ⇌ Allantoin [cytosol] + H+ [cytosol]

2. Deoxyadenosine kinase (DADNK), EC 2.7.1.76
   ATP + Deoxyadenosine → ADP + DAMP + H+  (cytosol)
   Genes: WP_009360707.1

3. Deoxyguanosine kinase (DGNSK), EC 2.7.1.113, 2.7.1.145, 2.7.1.74
   ATP + Deoxyguanosine → ADP + DGMP + H+  (cytosol)
   Genes: WP_009360706.1

4. Nucleoside diphosphate kinase  ATPIDP (NDPK9), EC 2.7.4.6
   ATP + IDP → ADP + ITP  (cytosol)
   Genes: WP_009373682.1

Genes: WP_009360707.1, WP_009360706.1, WP_009373682.1